SYT11
Organism: Homo sapiens
Evidence: text mining, prediction, high-throughput screens or automatic expansion of pathway diagrams; not curated as such by hand
Identifier: Q9BT88
Protein name: Synaptotagmin-11

Text-mined or predicted regulation:
1. SP1 (Transcription factor Sp1) induces transcription of SYT11 [ExTRI; PMID 17192956]
2. Transcription factors without a cited paper, each regulates transcription of SYT11: CEBPA [HOCOMOCO, PAZAR, DoRothEA confidence C]; DEAF1 [ReMap, DoRothEA confidence D]; E2F4 [PAZAR, DoRothEA confidence D]